One subsystem of KBase model GCF_000146065.2, a genome-scale metabolic model of Candidatus Cloacimonas acidaminivorans str. Evry: 7 reactions and 1 gene.
The model file names no subsystems; reactions are grouped by the subsystem or pathway that their identifiers have in BiGG, VMH, KEGG or MetaCyc, so a group may be only a fragment of its pathway.

1. acetyl-CoA:propanoyl-CoA 2-C-acetyltransferase, EC 2.3.1.16, 2.3.1.9
   Acetyl-CoA + Propionyl-CoA ⇌ CoA + 2-Methylacetoacetyl-CoA  (cytosol)
   Genes: CLOAM_RS03880
   KEGG R00927

2. (2S,3S)-3-hydroxy-2-methylbutanoyl-CoA:NAD+ oxidoreductase, EC 1.1.1.178, 1.1.1.35
   NADH + H+ + 2-Methylacetoacetyl-CoA → NAD + 2-methyl-3-hydroxy-butyryl-CoA  (cytosol)
   KEGG R04203

3. (2S,3S)-3-Hydroxy-2-methylbutanoyl-CoA hydro-liase, EC 4.2.1.17
   2-methyl-3-hydroxy-butyryl-CoA → H2O + Tiglyl-CoA  (cytosol)
   KEGG R04204

4. (S)-3-Hydroxy-3-methylglutaryl-CoA hydro-lyase (trans-3-methylglutaconyl-CoA-forming), EC 4.2.1.18
   HMG-CoA → H2O + 3-Methylglutaconyl-CoA  (cytosol)
   KEGG R02085

5. 3-Methylcrotonoyl-CoA:carbon-dioxide ligase (ADP-forming), EC 6.4.1.4
   ADP + Phosphate + H+ + 3-Methylglutaconyl-CoA → ATP + H2CO3 + Dimethylacryloyl-CoA  (cytosol)
   KEGG R04138

6. L-leucine:NAD+ oxidoreductase(deaminating), EC 1.4.1.9
   NADH + NH3 + H+ + 4MOP → H2O + NAD + L-Leucine  (cytosol)
   KEGG R01088

7. L-Valine:NAD+ oxidoreductase(deaminating), EC 1.4.1.-, 1.4.1.23, 1.4.1.9
   NADH + NH3 + H+ + 3-Methyl-2-oxobutanoate → H2O + NAD + L-Valine  (cytosol)
   KEGG R01434

Subsystem: Valine, leucine and isoleucine degradation